A KEGG organism pathway
Organism: Dermabacter jinjuensis (Prokaryotes > Bacteria > Actinomycetota > Dermabacter)
Projected from a reference pathway through KEGG orthologs, so not all of it need apply to this organism.

## Reactions
  L-Tyrosine <=> 3-(4-Hydroxyphenyl)pyruvate. L-Tyrosine + 2-Oxoglutarate <=> 3-(4-Hydroxyphenyl)pyruvate + L-Glutamate (R00734, EC 2.6.1.1, 2.6.1.9). Catalysed by aspartate aminotransferase: COP05_08330; histidinol-phosphate aminotransferase: hisC (COP05_01850).
  3,4-Dihydroxyphenylethyleneglycol <=> 3,4-Dihydroxymandelaldehyde. 3,4-Dihydroxyphenylethyleneglycol + NAD+ <=> 3,4-Dihydroxymandelaldehyde + NADH + H+ (R04880, EC 1.1.1.1). Catalysed by acetaldehyde dehydrogenase / alcohol dehydrogenase: COP05_08290.

The pathway described above: Tyrosine metabolism - Dermabacter jinjuensis
KEGG pathway djj00350
Class: Metabolism > Amino acid metabolism
